Organism: Zea mays
Source: MapMan bin assignment (PLAZA 5.0)

Genes assigned to this bin (4):
- LOC100279754 (early flowering 4)
- LOC100284666 (protein ELF4-LIKE 4)
- LOC100284193 (uncharacterized LOC100284193)
- LOC100281645 (uncharacterized LOC100281645)

MapMan bin: Multi-process regulation > circadian clock system > evening element regulation > Evening Complex (EC) > component ELF4
Identifier: 27.1.6.3.3
Parent bin: Multi-process regulation > circadian clock system > evening element regulation > Evening Complex (EC)
